Organism: Dioscorea dumetorum
Source: MapMan bin assignment (PLAZA 5.0)

Genes assigned to this bin (2):
- DDU268G0004
- DDU274G0568

MapMan bin: Solute transport > carrier-mediated transport > DMT superfamily > NST-TPT group > nucleotide sugar transporter (ROCK)
Identifier: 24.2.1.1.9
Parent bin: Solute transport > carrier-mediated transport > DMT superfamily > NST-TPT group
